# Bacterial chemotaxis - Sphingomonas psychrotolerans
KEGG pathway sphc02030
Organism: Sphingomonas psychrotolerans (Prokaryotes > Bacteria > Alphaproteobacteria > Sphingomonas)
Projected from a reference pathway through KEGG orthologs, so not all of it need apply to this organism.
Class: Cellular Processes > Cell motility

Chemotaxis is the process by which cells sense chemical gradients in their environment and then move towards more favorable conditions. In chemotaxis, events at the receptors control autophosphorylation of the CheA histidine kinase, and the phosphohistidine is the substrate for the response regulator CheY, which catalyzes the transfer of the phosphoryl group to a conserved aspartate. The resulting CheY-P can interact with the switch mechanism in the motor. This interaction causes a change in behavior, such as in direction or speed of rotation of flagella.

[Interactions and regulation (reference wiring, genes placed by orthology)]
* CVN68_07195 [cheA]/CVN68_08705 [cheA] activates CVN68_07185 [cheY]/CVN68_08700 [cheY]/CVN68_08725 [cheY] and CVN68_07180 [cheB]/CVN68_08720 [cheB] by phosphorylation.
* CVN68_07180 [cheB]/CVN68_08720 [cheB] activates and inhibits CVN68_00075 [mcp] group (CVN68_00075 [mcp], CVN68_08660 [mcp], CVN68_08665 [mcp], CVN68_10715 [mcp], CVN68_16860 [mcp], CVN68_17610 [mcp], CVN68_19745 [mcp], CVN68_20615 [mcp]) by demethylation.
* CVN68_00075 [mcp] group activates the complex of CVN68_07190 [cheW]/CVN68_08710 [cheW] + CVN68_07195 [cheA]/CVN68_08705 [cheA].
* CVN68_07185 [cheY]/CVN68_08700 [cheY]/CVN68_08725 [cheY] acts indirectly on the complex of fliN/CVN68_08765 [fliN] + fliM/CVN68_14415 [fliM] + fliG/CVN68_08840 [fliG].
* The complex of fliN/CVN68_08765 [fliN] + fliM/CVN68_14415 [fliM] + fliG/CVN68_08840 [fliG] acts indirectly on the complex of motA/CVN68_14510 [motA] + CVN68_08740 [motB]/CVN68_14575 [motB].
* CVN68_08730 [cheD] activates CVN68_00075 [mcp] group.
* CVN68_07175 [cheR]/CVN68_08715 [cheR] activates and inhibits CVN68_00075 [mcp] group by methylation.
* fliN/CVN68_08765 [fliN] inhibits CVN68_07185 [cheY]/CVN68_08700 [cheY]/CVN68_08725 [cheY] by dephosphorylation.
* D-Ribose activates CVN68_12520 [rbsB].

[Genes]
* CVN68_00075: hypothetical protein [K03406]
* CVN68_08660: methyl-accepting chemotaxis protein [K03406]
* CVN68_08665: chemotaxis protein [K03406]
* CVN68_10715: methyl-accepting chemotaxis protein [K03406]
* CVN68_16860: chemotaxis protein [K03406]
* CVN68_17610: chemotaxis protein [K03406]
* CVN68_19745: methyl-accepting chemotaxis protein [K03406]
* CVN68_20615: chemotaxis protein [K03406]
* CVN68_12520: sugar ABC transporter substrate-binding protein [K10439]
* CVN68_07195: chemotaxis protein CheA [K03407; EC 2.7.13.3]
* CVN68_08705: chemotaxis protein CheA [K03407; EC 2.7.13.3]
* CVN68_07190: chemotaxis protein CheW [K03408]
* CVN68_08710: chemotaxis protein CheW [K03408]
* CVN68_07185: two-component system response regulator [K03413]
* CVN68_08700: response regulator [K03413]
* CVN68_08725: hypothetical protein [K03413]
* CVN68_07180: chemotaxis response regulator protein-glutamate methylesterase [K03412; EC 3.1.1.61, 3.5.1.44]
* CVN68_08720: chemotaxis response regulator protein-glutamate methylesterase [K03412; EC 3.1.1.61, 3.5.1.44]
* CVN68_08730: chemotaxis protein CheD [K03411; EC 3.5.1.44]
* CVN68_07175: chemotaxis protein CheR [K00575; EC 2.1.1.80]
* CVN68_08715: chemotaxis protein CheR [K00575; EC 2.1.1.80]
* CVN68_08840: flagellar motor switch protein FliG [K02410]
* fliG (CVN68_14445): flagellar motor switch protein FliG [K02410]
* fliM (CVN68_08920): flagellar motor switch protein FliM [K02416]
* CVN68_14415: flagellar motor switch protein FliM [K02416]
* CVN68_08765: flagellar motor switch protein FliN [K02417]
* fliN (CVN68_08855): flagellar motor switch protein FliN [K02417]
* fliN (CVN68_14410): flagellar motor switch protein FliN [K02417]
* motA (CVN68_08690): flagellar motor stator protein MotA [K02556]
* CVN68_14510: biopolymer transporter ExbB [K02556]
* motA (CVN68_14570): flagellar motor stator protein MotA [K02556]
* CVN68_08740: flagellar motor protein MotB [K02557]
* CVN68_14575: flagellar motor protein [K02557]
